A KEGG organism pathway
Organism: Peptoniphilus equinus (Prokaryotes > Bacteria > other Bacillota > Peptoniphilus)
Projected from a reference pathway through KEGG orthologs, so not all of it need apply to this organism.

## Genes
O6R05_04545: prepilin-type N-terminal cleavage/methylation domain-containing protein [K02456]
O6R05_04555: GspE/PulE family protein [K02454; EC 7.4.2.8]
secE (O6R05_07175): preprotein translocase subunit SecE [K03073]
secG (O6R05_07625): preprotein translocase subunit SecG [K03075]
secY (O6R05_06400): preprotein translocase subunit SecY [K03076]
yajC (O6R05_03620): preprotein translocase subunit YajC [K03210]
O6R05_08245: YidC/Oxa1 family membrane protein insertase [K03217]
secA (O6R05_05840): preprotein translocase subunit SecA [K03070; EC 7.4.2.8]
ftsY (O6R05_03485): signal recognition particle-docking protein FtsY [K03110]
ffh (O6R05_03500): signal recognition particle protein [K03106; EC 3.6.5.4]

Name of this pathway: Bacterial secretion system - Peptoniphilus equinus
KEGG pathway pequ03070
Class: Environmental Information Processing > Membrane transport
